Heme A biosynthesis in Acetobacter senegalensis

Class: Porphyrin-containing compound metabolism. Proteins placed by automatic annotation (unreviewed entries).

Sub-pathway: heme A from heme O
Step 1 of 1: heme a synthase (EC 1.17.99.9). Genes: ctaA (ASN_1525, A0A0U5FM88)
  Fe(II)-heme o + 2 A + H2O = Fe(II)-heme a + 2 AH2 [RHEA:63388]
